NOC3L: predicted functional interactions
Reactome functional interaction network. Organism: Homo sapiens.

NOC3L has a predicted functional interaction (classifier score) with MAK16 (0.89), NOP56 (0.88), RRP1B (0.89), SURF6 (0.89).